Organism: Penicillium polonicum. Proteins placed by automatic annotation (unreviewed entries).

Other members. Genes: PENPOL_c013G02391 (A0A1V6NCA8), PENPOL_c001G00954 (A0A1V6P1P2)

Pathway: protein neddylation (protein modification) in Penicillium polonicum.
